# Protein biosynthesis > ribosome biogenesis > ribosome assembly

Organism: Avicennia marina
Source: MapMan bin assignment (PLAZA 5.0)

Protein biosynthesis > ribosome biogenesis > ribosome assembly > ribosomal protein arginine N-methyltransferase (PRMT3) (1):
MSTRG.16980

Identifier: 17.1.4
Parent bin: Protein biosynthesis > ribosome biogenesis
Child terms with annotated genes: Protein biosynthesis > ribosome biogenesis > ribosome assembly > ribosomal protein arginine N-methyltransferase (PRMT3) (1)
